MapMan bin: Nucleotide metabolism > purines > GMP biosynthesis > GMP synthetase (GMPS)
Species: Capsicum annuum
Database: MapMan bin assignment (PLAZA 5.0)
Identifier: 6.1.2.3
Parent bin: Nucleotide metabolism > purines > GMP biosynthesis

Genes assigned to this bin (1):
- CAN.G774.52
